Pathway: Valine, leucine and isoleucine degradation - Phreatobacter stygius
KEGG pathway pstg00280
Organism: Phreatobacter stygius (Prokaryotes > Bacteria > Alphaproteobacteria > Phreatobacter)
Projected from a reference pathway through KEGG orthologs, so not all of it need apply to this organism.
Class: Metabolism > Amino acid metabolism

[Propanoyl-CoA metabolism, propanoyl-CoA => succinyl-CoA (module M00741, complete in this genome)]
1. Propanoyl-CoA => (S)-Methylmalonyl-CoA. ATP + Propanoyl-CoA + HCO3- <=> ADP + Orthophosphate + (S)-Methylmalonyl-CoA (R01859, EC 6.4.1.3). Catalysed by propionyl-CoA carboxylase alpha subunit: E8M01_34775; propionyl-CoA carboxylase beta subunit: E8M01_33125; acetyl-CoA/propionyl-CoA/long-chain acyl-CoA carboxylase, biotin carboxylase, biotin carboxyl carrier protein: E8M01_11495.
2. (S)-Methylmalonyl-CoA <=> (R)-Methylmalonyl-CoA. (R)-Methylmalonyl-CoA <=> (S)-Methylmalonyl-CoA (R02765, EC 5.1.99.1). Catalysed by methylmalonyl-CoA/ethylmalonyl-CoA epimerase: mce (E8M01_32960).
3. (R)-Methylmalonyl-CoA <=> Succinyl-CoA (R00833, EC 5.4.99.2). Catalysed by methylmalonyl-CoA mutase: E8M01_21025, scpA (E8M01_21030).

[Leucine degradation, leucine => acetoacetate + acetyl-CoA (module M00036, partly present)]
1. L-Leucine <=> 4-Methyl-2-oxopentanoate. L-Leucine + 2-Oxoglutarate <=> 4-Methyl-2-oxopentanoate + L-Glutamate (R01090, EC 2.6.1.42). Catalysed by branched-chain amino acid aminotransferase: E8M01_05300, E8M01_21130.
2. 4-Methyl-2-oxopentanoate + Enzyme N6-(lipoyl)lysine => [Dihydrolipoyllysine-residue (2-methylpropanoyl)transferase] S-(3-methylbutanoyl)dihydrolipoyllysine. 4-Methyl-2-oxopentanoate + Thiamin diphosphate <=> 3-Methyl-1-hydroxybutyl-ThPP + CO2 (R07601, EC 1.2.4.4). Catalysed by 2-oxoisovalerate dehydrogenase E1 component subunit alpha: E8M01_07100; 2-oxoisovalerate dehydrogenase E1 component subunit beta: E8M01_07105. Then: 3-Methyl-1-hydroxybutyl-ThPP + Enzyme N6-(lipoyl)lysine <=> [Dihydrolipoyllysine-residue (2-methylpropanoyl)transferase] S-(3-methylbutanoyl)dihydrolipoyllysine + Thiamin diphosphate (R07602, EC 1.2.4.4). Catalysed by 2-oxoisovalerate dehydrogenase E1 component subunit alpha: E8M01_07100; 2-oxoisovalerate dehydrogenase E1 component subunit beta: E8M01_07105.
3. [Dihydrolipoyllysine-residue (2-methylpropanoyl)transferase] S-(3-methylbutanoyl)dihydrolipoyllysine => 3-Methylbutanoyl-CoA + Enzyme N6-(dihydrolipoyl)lysine. 3-Methylbutanoyl-CoA + Enzyme N6-(dihydrolipoyl)lysine <=> CoA + [Dihydrolipoyllysine-residue (2-methylpropanoyl)transferase] S-(3-methylbutanoyl)dihydrolipoyllysine (R04097, EC 2.3.1.168). Catalysed by 2-oxoisovalerate dehydrogenase E2 component (dihydrolipoyl transacylase): E8M01_07110.
4. Enzyme N6-(dihydrolipoyl)lysine => Enzyme N6-(lipoyl)lysine. Enzyme N6-(dihydrolipoyl)lysine + NAD+ <=> Enzyme N6-(lipoyl)lysine + NADH + H+ (R07618, EC 1.8.1.4). Catalysed by dihydrolipoyl dehydrogenase: lpdA (E8M01_07115), E8M01_19015, lpdA (E8M01_30745).
5. From the product of step 3: 3-Methylbutanoyl-CoA => 3-Methylcrotonyl-CoA. 3-Methylbutanoyl-CoA + FAD <=> 3-Methylcrotonyl-CoA + FADH2 (R04095, EC 1.3.8.4, 1.3.8.7). Catalysed by acyl-CoA dehydrogenase: E8M01_03140, E8M01_05210, E8M01_05555, E8M01_12885, E8M01_13195, E8M01_14425, E8M01_15405, E8M01_20365, E8M01_20650, E8M01_23690, E8M01_24200, E8M01_29265; isovaleryl-CoA dehydrogenase: E8M01_11505, E8M01_34730.
6. 3-Methylcrotonyl-CoA => 3-Methylglutaconyl-CoA. ATP + 3-Methylcrotonyl-CoA + HCO3- <=> ADP + Orthophosphate + 3-Methylglutaconyl-CoA (R04138, EC 6.4.1.4). Catalysed by 3-methylcrotonyl-CoA carboxylase alpha subunit: E8M01_24190, E8M01_34655; 3-methylcrotonyl-CoA carboxylase beta subunit: E8M01_11485, E8M01_24195, E8M01_34665.
7. 3-Methylglutaconyl-CoA <=> (S)-3-Hydroxy-3-methylglutaryl-CoA. Reaction R02085. No gene is listed for this step.
8. (S)-3-Hydroxy-3-methylglutaryl-CoA => Acetoacetate. (S)-3-Hydroxy-3-methylglutaryl-CoA <=> Acetyl-CoA + Acetoacetate (R01360, EC 4.1.3.4). Catalysed by hydroxymethylglutaryl-CoA lyase: E8M01_14600, E8M01_33800.

[Further reactions]
* 3-Methyl-2-oxobutanoic acid + Thiamin diphosphate => 2-Methyl-1-hydroxypropyl-ThPP. 3-Methyl-2-oxobutanoic acid + Thiamin diphosphate <=> 2-Methyl-1-hydroxypropyl-ThPP + CO2 (R07599, EC 1.2.4.4). Catalysed by 2-oxoisovalerate dehydrogenase E1 component subunit alpha: E8M01_07100; 2-oxoisovalerate dehydrogenase E1 component subunit beta: E8M01_07105.
* 2-Methyl-1-hydroxypropyl-ThPP + Enzyme N6-(lipoyl)lysine <=> [Dihydrolipoyllysine-residue (2-methylpropanoyl)transferase] S-(2-methylpropanoyl)dihydrolipoyllysine + Thiamin diphosphate (R07600, EC 1.2.4.4). Catalysed by 2-oxoisovalerate dehydrogenase E1 component subunit alpha: E8M01_07100; 2-oxoisovalerate dehydrogenase E1 component subunit beta: E8M01_07105.
* (S)-3-Methyl-2-oxopentanoic acid + Thiamin diphosphate => 2-Methyl-1-hydroxybutyl-ThPP. (S)-3-Methyl-2-oxopentanoic acid + Thiamin diphosphate <=> 2-Methyl-1-hydroxybutyl-ThPP + CO2 (R07603, EC 1.2.4.4). Catalysed by 2-oxoisovalerate dehydrogenase E1 component subunit alpha: E8M01_07100; 2-oxoisovalerate dehydrogenase E1 component subunit beta: E8M01_07105.
* Enzyme N6-(lipoyl)lysine + 2-Methyl-1-hydroxybutyl-ThPP => [Dihydrolipoyllysine-residue (2-methylpropanoyl)transferase] S-(2-methylbutanoyl)dihydrolipoyllysine + Thiamin diphosphate. 2-Methyl-1-hydroxybutyl-ThPP + Enzyme N6-(lipoyl)lysine <=> [Dihydrolipoyllysine-residue (2-methylpropanoyl)transferase] S-(2-methylbutanoyl)dihydrolipoyllysine + Thiamin diphosphate (R07604, EC 1.2.4.4). Catalysed by 2-oxoisovalerate dehydrogenase E1 component subunit alpha: E8M01_07100; 2-oxoisovalerate dehydrogenase E1 component subunit beta: E8M01_07105.
* [Dihydrolipoyllysine-residue (2-methylpropanoyl)transferase] S-(2-methylbutanoyl)dihydrolipoyllysine => (S)-2-Methylbutanoyl-CoA + Enzyme N6-(dihydrolipoyl)lysine. (S)-2-Methylbutanoyl-CoA + Enzyme N6-(dihydrolipoyl)lysine <=> CoA + [Dihydrolipoyllysine-residue (2-methylpropanoyl)transferase] S-(2-methylbutanoyl)dihydrolipoyllysine (R03174, EC 2.3.1.168). Catalysed by 2-oxoisovalerate dehydrogenase E2 component (dihydrolipoyl transacylase): E8M01_07110.
* (S)-2-Methylbutanoyl-CoA => 2-Methylbut-2-enoyl-CoA. (S)-2-Methylbutanoyl-CoA + Acceptor <=> 2-Methylbut-2-enoyl-CoA + Reduced acceptor (R03172, EC 1.3.8.7). Catalysed by acyl-CoA dehydrogenase: E8M01_03140, E8M01_05210, E8M01_05555, E8M01_12885, E8M01_13195, E8M01_14425, E8M01_15405, E8M01_20365, E8M01_20650, E8M01_23690, E8M01_24200, E8M01_29265.
* 2-Methylbut-2-enoyl-CoA => (2S,3S)-3-Hydroxy-2-methylbutanoyl-CoA. (2S,3S)-3-Hydroxy-2-methylbutanoyl-CoA <=> 2-Methylbut-2-enoyl-CoA + H2O (R04204, EC 4.2.1.17). Catalysed by enoyl-CoA hydratase: E8M01_14005, E8M01_15500; 3-hydroxyacyl-CoA dehydrogenase / enoyl-CoA hydratase / 3-hydroxybutyryl-CoA epimerase: E8M01_15095, E8M01_27420.
* (2S,3S)-3-Hydroxy-2-methylbutanoyl-CoA <=> 2-Methylacetoacetyl-CoA. (2S,3S)-3-Hydroxy-2-methylbutanoyl-CoA + NAD+ <=> 2-Methylacetoacetyl-CoA + NADH + H+ (R04203, EC 1.1.1.35). Catalysed by 3-hydroxyacyl-CoA dehydrogenase / enoyl-CoA hydratase / 3-hydroxybutyryl-CoA epimerase: E8M01_15095, E8M01_27420.
* Acetyl-CoA <=> Acetoacetyl-CoA. 2 Acetyl-CoA <=> CoA + Acetoacetyl-CoA (R00238, EC 2.3.1.9). Catalysed by acetyl-CoA C-acetyltransferase: E8M01_03175, E8M01_06420, E8M01_10520, E8M01_11670, E8M01_13650, E8M01_15090, E8M01_15375, E8M01_22690, E8M01_27415.
* [Dihydrolipoyllysine-residue (2-methylpropanoyl)transferase] S-(2-methylpropanoyl)dihydrolipoyllysine => 2-Methylpropanoyl-CoA + Enzyme N6-(dihydrolipoyl)lysine. 2-Methylpropanoyl-CoA + Enzyme N6-(dihydrolipoyl)lysine <=> CoA + [Dihydrolipoyllysine-residue (2-methylpropanoyl)transferase] S-(2-methylpropanoyl)dihydrolipoyllysine (R02662, EC 2.3.1.168). Catalysed by 2-oxoisovalerate dehydrogenase E2 component (dihydrolipoyl transacylase): E8M01_07110.
* 2-Methylpropanoyl-CoA => 2-Methylprop-2-enoyl-CoA. 2-Methylpropanoyl-CoA + Acceptor <=> 2-Methylprop-2-enoyl-CoA + Reduced acceptor (R02661, EC 1.3.8.7). Catalysed by acyl-CoA dehydrogenase: E8M01_03140, E8M01_05210, E8M01_05555, E8M01_12885, E8M01_13195, E8M01_14425, E8M01_15405, E8M01_20365, E8M01_20650, E8M01_23690, E8M01_24200, E8M01_29265.
* 2-Methylprop-2-enoyl-CoA => (S)-3-Hydroxyisobutyryl-CoA. 2-Methylprop-2-enoyl-CoA + H2O <=> (S)-3-Hydroxyisobutyryl-CoA (R04224, EC 4.2.1.17). Catalysed by enoyl-CoA hydratase: E8M01_14005, E8M01_15500; 3-hydroxyacyl-CoA dehydrogenase / enoyl-CoA hydratase / 3-hydroxybutyryl-CoA epimerase: E8M01_15095, E8M01_27420.
* (S)-3-Hydroxyisobutyrate <=> (S)-Methylmalonate semialdehyde. (S)-3-Hydroxyisobutyrate + NAD+ <=> (S)-Methylmalonate semialdehyde + NADH + H+ (R05066, EC 1.1.1.31). Catalysed by 3-hydroxyisobutyrate dehydrogenase: E8M01_22210, E8M01_25770, mmsB (E8M01_27085).
* (S)-Methylmalonate semialdehyde => Methylmalonate. (S)-Methylmalonate semialdehyde + NAD+ + H2O <=> Methylmalonate + NADH + H+ (R03869, EC 1.2.1.3). Catalysed by aldehyde dehydrogenase (NAD+): E8M01_03920, E8M01_20145, E8M01_24230, E8M01_32790.
* Methylmalonate => (R)-Methylmalonyl-CoA. Methylmalonate + CoA + ATP <=> (R)-Methylmalonyl-CoA + AMP + Diphosphate (R03383, EC 6.2.1.-). Catalysed by malonyl-CoA/methylmalonyl-CoA synthetase: E8M01_13895, E8M01_22175.
* 3-Methylcrotonyl-CoA <=> 3-Hydroxyisovaleryl-CoA. 3-Hydroxyisovaleryl-CoA <=> 3-Methylcrotonyl-CoA + H2O (R04137, EC 4.2.1.17). Catalysed by enoyl-CoA hydratase: E8M01_14005, E8M01_15500; 3-hydroxyacyl-CoA dehydrogenase / enoyl-CoA hydratase / 3-hydroxybutyryl-CoA epimerase: E8M01_15095, E8M01_27420.
* Acetoacetate <=> Acetoacetyl-CoA. Succinyl-CoA + Acetoacetate <=> Succinate + Acetoacetyl-CoA (R00410, EC 2.8.3.5). Catalysed by 3-oxoacid CoA-transferase subunit A: E8M01_09590; 3-oxoacid CoA-transferase subunit B: E8M01_09585.
* L-Valine <=> 3-Methyl-2-oxobutanoic acid. L-Valine + 2-Oxoglutarate <=> 3-Methyl-2-oxobutanoic acid + L-Glutamate (R01214, EC 2.6.1.42). Catalysed by branched-chain amino acid aminotransferase: E8M01_05300, E8M01_21130.
* 2-Methyl-3-oxopropanoate => Propanoyl-CoA. 2-Methyl-3-oxopropanoate + CoA + NAD+ <=> Propanoyl-CoA + CO2 + NADH + H+ (R00922, EC 1.2.1.27). Catalysed by malonate-semialdehyde dehydrogenase (acetylating) / methylmalonate-semialdehyde dehydrogenase: E8M01_09430.
* L-Isoleucine <=> (S)-3-Methyl-2-oxopentanoic acid. L-Isoleucine + 2-Oxoglutarate <=> (S)-3-Methyl-2-oxopentanoic acid + L-Glutamate (R02199, EC 2.6.1.42). Catalysed by branched-chain amino acid aminotransferase: E8M01_05300, E8M01_21130.
* L-3-Aminoisobutanoate <=> (S)-Methylmalonate semialdehyde. L-Alanine + (S)-Methylmalonate semialdehyde <=> Pyruvate + L-3-Aminoisobutanoate (R04187, EC 2.6.1.18). Catalysed by beta-alanine--pyruvate transaminase: E8M01_06975, E8M01_11405, E8M01_28690.
* L-3-Aminoisobutanoate <=> (S)-Methylmalonate semialdehyde. L-3-Aminoisobutanoate + 2-Oxoglutarate <=> (S)-Methylmalonate semialdehyde + L-Glutamate (R04188, EC 2.6.1.22). Catalysed by 4-aminobutyrate aminotransferase / (S)-3-amino-2-methylpropionate transaminase / 5-aminovalerate transaminase: gabT (E8M01_19880).

[Modules complete in this genome]
* Propanoyl-CoA metabolism, propanoyl-CoA => succinyl-CoA (M00741)
